Organism: Acetobacterium woodii DSM 1030, genome GCF_000247605.1 (Clostridia); 11 of 16 orthologous groups of one pathway present.

- RsmA, 16S rRNA A1518 and A1519 N6-dimethyltransferase RsmA/KsgA/DIM1 (COG0030; EC 2.1.1.182): AWO_RS08290 (WP_014355996.1, 296 aa)
  adenosine(1518)/adenosine(1519) in 16S rRNA + 4 S-adenosyl-L-methionine = N(6)-dimethyladenosine(1518)/N(6)-dimethyladenosine(1519) in 16S rRNA + 4 S-adenosyl-L-homocysteine + 4 H(+)
- RsmB, 16S rRNA C967 or C1407 C5-methylase, RsmB/RsmF family (COG0144; EC 2.1.1.176): AWO_RS01860 (WP_014354764.1, 466 aa), AWO_RS11130 (WP_014356534.1, 441 aa)
  cytidine(967) in 16S rRNA + S-adenosyl-L-methionine = 5-methylcytidine(967) in 16S rRNA + S-adenosyl-L-homocysteine + H(+)
- RsmC, 16S rRNA G1207 or 23S rRNA G1835 methylase RsmC/RlmG (COG2813; EC 2.1.1.172;EC 2.1.1.174): AWO_RS07515 (WP_041670915.1, 513 aa), AWO_RS07550 (WP_014355854.1, 233 aa)
  guanosine(1207) in 16S rRNA + S-adenosyl-L-methionine = N(2)-methylguanosine(1207) in 16S rRNA + S-adenosyl-L-homocysteine + H(+); guanosine(1835) in 23S rRNA + S-adenosyl-L-methionine = N(2)-methylguanosine(1835) in 23S rRNA + S-adenosyl-L-homocysteine + H(+)
- RsmD, 16S rRNA G966 N2-methylase RsmD (COG0742; EC 2.1.1.171): AWO_RS11080 (WP_014356525.1, 198 aa)
  guanosine(966) in 16S rRNA + S-adenosyl-L-methionine = N(2)-methylguanosine(966) in 16S rRNA + S-adenosyl-L-homocysteine + H(+)
- RsmE, 16S rRNA U1498 N3-methylase RsmE (COG1385; EC 2.1.1.193): AWO_RS13680 (WP_014357008.1, 251 aa)
  uridine(1498) in 16S rRNA + S-adenosyl-L-methionine = N(3)-methyluridine(1498) in 16S rRNA + S-adenosyl-L-homocysteine + H(+)
- RsmG, 16S rRNA G527 N7-methylase RsmG (COG0357; EC 2.1.1.170): AWO_RS18215 (WP_014357858.1, 240 aa)
  guanosine(527) in 16S rRNA + S-adenosyl-L-methionine = N(7)-methylguanosine(527) in 16S rRNA + S-adenosyl-L-homocysteine
- RmsH, 16S rRNA C1402 N4-methylase RsmH (COG0275; EC 2.1.1.199): AWO_RS04850 (WP_014355347.1, 318 aa), AWO_RS04935 (WP_052307059.1, 193 aa), AWO_RS10635 (WP_014356439.1, 348 aa)
  cytidine(1402) in 16S rRNA + S-adenosyl-L-methionine = N(4)-methylcytidine(1402) in 16S rRNA + S-adenosyl-L-homocysteine + H(+)
- RsmI, 16S rRNA C1402 (ribose-2'-O) methylase RsmI (COG0313; EC 2.1.1.198): AWO_RS18135 (WP_014357844.1, 280 aa)
  cytidine(1402) in 16S rRNA + S-adenosyl-L-methionine = 2'-O-methylcytidine(1402) in 16S rRNA + S-adenosyl-L-homocysteine + H(+)
- RimM, 16S rRNA maturation factor RimM (COG0806): AWO_RS10900 (WP_014356491.1, 170 aa)
- RsuA, 16S rRNA U516 or 23S rRNA U2605 pseudouridylate synthase RsuA (COG1187; EC 5.4.99.19): AWO_RS04925 (WP_014355361.1, 245 aa)
  uridine(516) in 16S rRNA = pseudouridine(516) in 16S rRNA
- YbeY, 16S rRNA maturation RNase YbeY (COG0319): AWO_RS09920 (WP_014356305.1, 155 aa)
Not found in this genome: IMP4 (COG2136), Nop10 (COG2260), Tsr3 (COG2042), GAR1 (COG3277), RlmE (COG0293)

Pathway or system: 16S rRNA modification.
